# Protein biosynthesis > ribosome biogenesis > large ribosomal subunit (LSU) > LSU processome > pre-60S ribosomal subunit nuclear assembly

Organism: Beta vulgaris subsp. vulgaris
Source: MapMan bin assignment (MapMan store resource 534)

Protein biosynthesis > ribosome biogenesis > large ribosomal subunit (LSU) > LSU processome > pre-60S ribosomal subunit nuclear assembly > assembly factor (SSF1) (1):
bv3_070530_otgr

Protein biosynthesis > ribosome biogenesis > large ribosomal subunit (LSU) > LSU processome > pre-60S ribosomal subunit nuclear assembly > PES-BOP1-WDR12 (PeBoW) complex (3):
bv6_138740_dgrr, bv2_046470_wapo, bv8_189050_fhsm

Protein biosynthesis > ribosome biogenesis > large ribosomal subunit (LSU) > LSU processome > pre-60S ribosomal subunit nuclear assembly > ARPF2-ARRS1 assembly complex (3):
- bv1_017600_kdfw
- bv8_194650_ymjn
- bv_036810_utum

Protein biosynthesis > ribosome biogenesis > large ribosomal subunit (LSU) > LSU processome > pre-60S ribosomal subunit nuclear assembly > assembly factor (NLE) (1):
- bv4_071860_jdco

Protein biosynthesis > ribosome biogenesis > large ribosomal subunit (LSU) > LSU processome > pre-60S ribosomal subunit nuclear assembly > assembly factor (RID3) (1):
- bv_009550_inta

Protein biosynthesis > ribosome biogenesis > large ribosomal subunit (LSU) > LSU processome > pre-60S ribosomal subunit nuclear assembly > regulatory GTPase (NOG1) (2):
bv7_159190_ustg, bv8_196300_qtoy

Protein biosynthesis > ribosome biogenesis > large ribosomal subunit (LSU) > LSU processome > pre-60S ribosomal subunit nuclear assembly > regulatory GTPase (NUG2) (2):
bv4_097000_hmgm bv4_097010_rfch

Protein biosynthesis > ribosome biogenesis > large ribosomal subunit (LSU) > LSU processome > pre-60S ribosomal subunit nuclear assembly > assembly factor (NOP4) (1):
bv3_067890_jsaf

Protein biosynthesis > ribosome biogenesis > large ribosomal subunit (LSU) > LSU processome > pre-60S ribosomal subunit nuclear assembly > assembly factor (NSA1) (1):
- bv5_110570_mxpr

Protein biosynthesis > ribosome biogenesis > large ribosomal subunit (LSU) > LSU processome > pre-60S ribosomal subunit nuclear assembly > assembly factor (RPF1) (1):
bv1_001890_okfa

Protein biosynthesis > ribosome biogenesis > large ribosomal subunit (LSU) > LSU processome > pre-60S ribosomal subunit nuclear assembly > assembly factor (EBP2) (1):
- bv4_080540_miyg

Protein biosynthesis > ribosome biogenesis > large ribosomal subunit (LSU) > LSU processome > pre-60S ribosomal subunit nuclear assembly > assembly factor (NOP16) (1):
bv7_164740_ztjd

Protein biosynthesis > ribosome biogenesis > large ribosomal subunit (LSU) > LSU processome > pre-60S ribosomal subunit nuclear assembly > assembly factor (NOP15) (3):
- bv2_035040_dhea
- bv4_094890_psos
- bv_008160_zmfy

Protein biosynthesis > ribosome biogenesis > large ribosomal subunit (LSU) > LSU processome > pre-60S ribosomal subunit nuclear assembly > assembly factor (SMO4) (1):
- bv2_029730_qxep

Protein biosynthesis > ribosome biogenesis > large ribosomal subunit (LSU) > LSU processome > pre-60S ribosomal subunit nuclear assembly > regulatory GTPase (NUG1/NSN1) (1):
bv7_166980_inkn

Identifier: 17.1.2.2.1
Parent bin: Protein biosynthesis > ribosome biogenesis > large ribosomal subunit (LSU) > LSU processome
Child terms with annotated genes: Protein biosynthesis > ribosome biogenesis > large ribosomal subunit (LSU) > LSU processome > pre-60S ribosomal subunit nuclear assembly > assembly factor (SSF1) (1); Protein biosynthesis > ribosome biogenesis > large ribosomal subunit (LSU) > LSU processome > pre-60S ribosomal subunit nuclear assembly > PES-BOP1-WDR12 (PeBoW) complex (3); Protein biosynthesis > ribosome biogenesis > large ribosomal subunit (LSU) > LSU processome > pre-60S ribosomal subunit nuclear assembly > ARPF2-ARRS1 assembly complex (3); Protein biosynthesis > ribosome biogenesis > large ribosomal subunit (LSU) > LSU processome > pre-60S ribosomal subunit nuclear assembly > assembly factor (NLE) (1); Protein biosynthesis > ribosome biogenesis > large ribosomal subunit (LSU) > LSU processome > pre-60S ribosomal subunit nuclear assembly > assembly factor (RID3) (1); Protein biosynthesis > ribosome biogenesis > large ribosomal subunit (LSU) > LSU processome > pre-60S ribosomal subunit nuclear assembly > regulatory GTPase (NOG1) (2); Protein biosynthesis > ribosome biogenesis > large ribosomal subunit (LSU) > LSU processome > pre-60S ribosomal subunit nuclear assembly > regulatory GTPase (NUG2) (2); Protein biosynthesis > ribosome biogenesis > large ribosomal subunit (LSU) > LSU processome > pre-60S ribosomal subunit nuclear assembly > assembly factor (NOP4) (1); Protein biosynthesis > ribosome biogenesis > large ribosomal subunit (LSU) > LSU processome > pre-60S ribosomal subunit nuclear assembly > assembly factor (NSA1) (1); Protein biosynthesis > ribosome biogenesis > large ribosomal subunit (LSU) > LSU processome > pre-60S ribosomal subunit nuclear assembly > assembly factor (RPF1) (1); Protein biosynthesis > ribosome biogenesis > large ribosomal subunit (LSU) > LSU processome > pre-60S ribosomal subunit nuclear assembly > assembly factor (EBP2) (1); Protein biosynthesis > ribosome biogenesis > large ribosomal subunit (LSU) > LSU processome > pre-60S ribosomal subunit nuclear assembly > assembly factor (NOP16) (1); Protein biosynthesis > ribosome biogenesis > large ribosomal subunit (LSU) > LSU processome > pre-60S ribosomal subunit nuclear assembly > assembly factor (NOP15) (3); Protein biosynthesis > ribosome biogenesis > large ribosomal subunit (LSU) > LSU processome > pre-60S ribosomal subunit nuclear assembly > assembly factor (SMO4) (1); Protein biosynthesis > ribosome biogenesis > large ribosomal subunit (LSU) > LSU processome > pre-60S ribosomal subunit nuclear assembly > regulatory GTPase (NUG1/NSN1) (1)
